Glycerol degradation via glycerol kinase pathway in Trabulsiella guamensis ATCC 49490

Class: Polyol metabolism. Proteins placed by automatic annotation (unreviewed entries).

Sub-pathway: sn-glycerol 3-phosphate from glycerol
Step 1 of 1: glycerol kinase (EC 2.7.1.30). Genes: glpK (GTGU_03649, A0A084ZU47)
  glycerol + ATP = sn-glycerol 3-phosphate + ADP + H(+) [RHEA:21644]

Sub-pathway: glycerone phosphate from sn-glycerol 3-phosphate (anaerobic route)
Step 1 of 1: glycerol-3-phosphate dehydrogenase (EC 1.1.5.3). Genes: glpA (GTGU_02162, A0A085A9R0), glpB (GTGU_02163, A0A085A9R1)
  a quinone + sn-glycerol 3-phosphate = dihydroxyacetone phosphate + a quinol [RHEA:18977]
